Regulation of seed size

Organism: Pistacia vera
Source: Plant Reactome R-PVE-9035605

Inferred computationally, by protein orthology, from the curated rice pathway; names of forms and residue numbers follow that pathway's proteins.

Part of: Seed development
Sub-pathways:
- Brassinosteroid signaling
- Auxin signalling

Steps (the source gives no order; links and order are inferred where one step's product is used by another):

Step 1: Localization of GRF4
Reaction: LOC116115247 [cytosol] => LOC116115247 [nucleoplasm]
Next: step 2

Step 2: GRF4 and GIF1 (Transcription factor:coactivator) complex formation
Reaction: LOC116115247 + LOC116129080 => GRF4:GIF1
Location: nucleoplasm
Where:
  GRF4:GIF1 = complex of LOC116115247, LOC116129080

Step 3: Localization of SPL13
Reaction: Homologues of SPL13 [cytosol] => Homologues of SPL13 [nucleoplasm]
Where:
  Homologues of SPL13 = any of EVM0026987, LOC116124908, LOC116137417

Step 4: Localization of SPL14
Reaction: LOC116145638 [cytosol] => LOC116145638 [nucleoplasm]

Step 5: Localization of GRF6
Reaction: Homologues of GRF6 [cytosol] => Homologues of GRF6 [nucleoplasm]
Where:
  Homologues of GRF6 = any of LOC116133720, LOC116139940, LOC116108640

Genes (sub-pathways included) (77): EVM0002006, EVM0004399, EVM0005266, EVM0007959, EVM0015628, EVM0020766, EVM0021479, EVM0022684, EVM0024327, EVM0026987, EVM0031050, EVM0031735, LOC116105433, LOC116107079, LOC116108085, LOC116108640, LOC116108766, LOC116109568, LOC116109828, LOC116110127, LOC116111079, LOC116111259, LOC116111610, LOC116111622, LOC116112626, LOC116112866, LOC116113593, LOC116113730, LOC116113859, LOC116115059, LOC116115184, LOC116115247, LOC116115830, LOC116115858, LOC116119158, LOC116123415, LOC116123784, LOC116123973, LOC116124762, LOC116124908, LOC116126037, LOC116127428, LOC116128023, LOC116128297, LOC116128354, LOC116128406, LOC116128526, LOC116128571, LOC116129080, LOC116129570, LOC116130634, LOC116130817, LOC116130997, LOC116131549, LOC116132267, LOC116133720, LOC116134197, LOC116134357, LOC116136159, LOC116136165, LOC116136419, LOC116137417, LOC116137998, LOC116138019, LOC116138177, LOC116138440, LOC116138445, LOC116139361, LOC116139940, LOC116141949, LOC116143134, LOC116143272, LOC116143977, LOC116144101, LOC116145231, LOC116145638, LOC116146348